One subsystem of Gemmobacter-aquarius (paromita98/RECONSTRUCTION-OF-GENOME-SCALE-METABOLIC-MODEL), a genome-scale metabolic model of Paragemmobacter aquarius: 37 reactions and 2 genes.

1. L-tyrosine carboxy-lyase (tyramine-forming), EC 4.1.1.28, 4.1.1.26, 4.1.1.27
   H+ + L-Tyrosine -> CO2 + Tyramine  (cytosol)

2. Tyramine:oxygen oxidoreductase(deaminating)(flavin-containing), EC 1.4.3.4, 1.4.3.9
   H2O + O2 + Tyramine -> H2O2 + NH3 + 4-Hydroxyphenylacetaldehyde  (cytosol)

3. 4-Hydroxyphenylethanol:NAD+ oxidoreductase, EC 1.1.1.1
   NAD + Tyrosol <-> H+ + NADH + 4-Hydroxyphenylacetaldehyde  (cytosol)

4. Ethanol:NAD+ oxidoreductase, EC 1.1.1.1
   NAD + Ethanol <-> H+ + NADH + Acetaldehyde  (cytosol)

5. Glycerol:NAD+ oxidoreductase, EC 1.1.1.21, 1.1.1.139
   NAD + Glycerol <-> H+ + NADH + D-Glyceraldehyde  (cytosol)
   Genes: NZ_CP028918_1_2975306_2974503

6. 3,4-Dihydroxy-L-phenylalanine carboxy-lyase, EC 4.1.1.28, 4.1.1.26, 4.1.1.27
   H+ + L-Dopa -> CO2 + Dopamine  (cytosol)

7. 4-(2-Aminoethyl)-1,2-benzenediol:oxygen oxidoreductase(deaminating)(flavin-containing), EC 1.4.3.4, 1.4.3.9
   H2O + O2 + Dopamine -> H2O2 + NH3 + Protocatechuatealdehyde  (cytosol)

8. Retinol:NAD+ oxidoreductase, EC 1.1.1.105
   NAD + Retinol <-> H+ + NADH + Retinal  (cytosol)
   Genes: NZ_CP028918_1_379807_379010

9. Tryptamine:oxygen oxidoreductase(deaminating)(flavin-containing), EC 1.4.3.4, 1.4.3.9
   H2O + O2 + Tryptamine -> H2O2 + NH3 + Indoleacetaldehyde  (cytosol)

10. Propane-1,3-diol:NAD+ 1-oxidoreductase, EC 1.1.1.1
   H+ + NADH + Propanal <-> NAD + Optal  (cytosol)

11. Aminoacetone:oxygen oxidoreductase(deaminating)(flavin-containing), EC 1.4.3.4, 1.4.3.9
   H2O + O2 + Aminoacetone -> H2O2 + NH3 + 2-Oxopropanal  (cytosol)

12. 4-[(1R)-2-Amino-1-hydroxyethyl]-1,2-benzenediol:oxygen oxidoreductase(deaminating)(flavin-containing), EC 1.4.3.4, 1.4.3.9
   H2O + O2 + Arterenol -> H2O2 + NH3 + 3,4-Dihydroxymandelaldehyde  (cytosol)

13. 3,4-Dihydroxyphenylethyleneglycol:NAD+ oxidoreductase, EC 1.1.1.1
   NAD + 3,4-Dihydroxyphenylethyleneglycol <-> H+ + NADH + 3,4-Dihydroxymandelaldehyde  (cytosol)

14. Phenylethylalcohol:NAD+ oxidoreductase, EC 1.1.1.1
   NAD + 2-phenylethanol <-> H+ + NADH + alpha-Tolualdehyde  (cytosol)

15. Phenethylamine:oxygen oxidoreductase (deaminating), EC 1.4.3.4, 1.4.3.9
   H2O + O2 + Phenethylamine -> H2O2 + NH3 + alpha-Tolualdehyde  (cytosol)

16. 5-Hydroxytryptamine:oxygen oxidoreductase(deaminating)(flavin-containing), EC 1.4.3.4, 1.4.3.9
   H2O + O2 + Serotonin -> H2O2 + NH3 + 5-Hydroxyindoleacetaldehyde  (cytosol)

17. 4-[(1R)-1-Hydroxy-2-(methylamino)ethyl]-1,2-benzenediol:oxygen oxidoreductase(deaminating)(flavin-containing), EC 1.4.3.4, 1.4.3.9
   H2O + O2 + L-Adrenaline -> H2O2 + Methanamine + 3,4-Dihydroxymandelaldehyde  (cytosol)

18. N-Acetylputrescine:oxygen oxidoreductase(deaminating)(flavin-containing), EC 1.4.3.4, 1.4.3.9
   H2O + O2 + N-Acetylputrescine -> H2O2 + NH3 + N4-Acetylaminobutanal  (cytosol)

19. N-Methylhistamine:oxygen oxidoreductase (deaminating) (copper-containing), EC 1.4.3.4, 1.4.3.9
   H2O + O2 + 3-Methylhistamine -> H2O2 + NH3 + Methylimidazoleacetaldehyde  (cytosol)

20. rxn03282, EC 1.1.1.1
   NAD + 5beta-Cholestane-3alpha,7alpha,26-triol <-> H+ + NADH + 3alpha,7alpha-Dihydroxy-5beta-cholestan-26-al  (cytosol)

21. 3-Methoxytyramine:oxygen oxidoreductase (deaminating) (copper-containing), EC 1.4.3.4, 1.4.3.9
   H2O + O2 + 3-Methoxytyramine -> H2O2 + NH3 + 3-Methoxy-4-hydroxyphenylacetaldehyde  (cytosol)

22. L-Normetanephrine:oxygen oxidoreductase (deaminating) (copper-containing), EC 1.4.3.4, 1.4.3.9
   H2O + O2 + L-Normetanephrine -> H2O2 + NH3 + 3-Methoxy-4-hydroxyphenylglycolaldehyde  (cytosol)

23. L-Metanephrine:oxygen oxidoreductase (deaminating) (flavin-containing), EC 1.4.3.4, 1.4.3.9
   H2O + O2 + L-Metanephrine -> H2O2 + Methanamine + 3-Methoxy-4-hydroxyphenylglycolaldehyde  (cytosol)

24. 3-Hydroxykynurenamine:oxygen oxidoreductase(deaminating)(flavin-containing), EC 1.4.3.4, 1.4.3.9
   O2 + 3-Hydroxykynurenamine -> H2O2 + NH3 + Quinoline-4,8-diol  (cytosol)

25. 5-Hydroxykynurenamine:oxygen oxidoreductase(deaminating)(flavin-containing), EC 1.4.3.4, 1.4.3.9
   O2 + 5-Hydroxykynurenamine -> H2O2 + NH3 + Quinoline-4,6-diol  (cytosol)

26. 3-Methylbutanol:NAD(P) oxidoreductase, EC 1.1.1.1
   NAD + Isoamyl alcohol <-> H+ + NADH + 3-Methylbutanal  (cytosol)

27. 1-hydroxymethylnaphthalene:NAD+ oxidoreductase, EC 1.1.1.1
   NAD + 1-Naphthalenemethanol <-> H+ + NADH + 1-Naphthaldehyde  (cytosol)

28. (2-naphthyl)methanol:NAD+ oxidoreductase, EC 1.1.1.1
   NAD + (2-Naphthyl)methanol <-> H+ + NADH + 2-Naphthaldehyde  (cytosol)

29. Trichloroethanol:NAD+ oxidoreductase, EC 1.1.1.1
   H+ + NADH + Chloral hydrate -> H2O + NAD + Trichloroethanol  (cytosol)

30. alcophosphamide:NAD+ oxidoreductase, EC 1.1.1.1
   H+ + NADH + Aldophosphamide <-> NAD + Alcophosphamide  (cytosol)

31. 2-phenyl-1,3-propanediol monocarbamate:NAD+ oxidoreductase, EC 1.1.1.1
   NAD + 2-Phenyl-1,3-propanediol monocarbamate <-> H+ + NADH + 3-Carbamoyl-2-phenylpropionaldehyde  (cytosol)

32. 4-hydroxy-5-phenyltetrahydro-1,3-oxazin-2-one:NAD+ oxidoreductase, EC 1.1.1.1
   NAD + 4-Hydroxy-5-phenyltetrahydro-1,3-oxazin-2-one <-> H+ + NADH + 5-Phenyl-1,3-oxazinane-2,4-dione  (cytosol)

33. didemethylcitalopram:oxygen oxidoreductase(deaminating)(flavin-containing), EC 1.4.3.4, 1.4.3.9
   H2O + O2 + Didemethylcitalopram -> H2O2 + NH3 + Citalopram aldehyde  (cytosol)

34. Citalopram:oxygen oxidoreductase(deaminating)(flavin-containing), EC 1.4.3.4, 1.4.3.9
   H2O + O2 + Citalopram -> H2O2 + (CH3)2NH + Citalopram aldehyde  (cytosol)

35. Demethylcitalopram:oxygen oxidoreductase(deaminating)(flavin-containing), EC 1.4.3.4, 1.4.3.9
   H2O + O2 + Demethylcitalopram -> H2O2 + Methanamine + Citalopram aldehyde  (cytosol)

36. trans-3-Chloro-2-propene-1-ol:NAD+ oxidoreductase, EC 1.1.1.1
   NAD + trans-3-Chloro-2-propene-1-ol <-> H+ + NADH + 3-Chloroallyl aldehyde  (cytosol)

37. cis-3-Chloro-2-propene-1-ol:NAD+ oxidoreductase, EC 1.1.1.1
   NAD + cis-3-Chloro-2-propene-1-ol <-> H+ + NADH + cis-3-Chloroallyl aldehyde  (cytosol)

Subsystem: salidroside biosynthesis